Fatty Acid Degradation in Paracoccus contaminans RKI 16 01929T LMG 29738T CCM 8701T CIP 111112T
Subsystem of EMBL GEMs Paracoccus contaminans RKI 16 01929T LMG 29738T CCM 8701T CIP 111112T, a genome-scale metabolic model of Paracoccus contaminans RKI 16 01929T LMG 29738T CCM 8701T CIP 111112T. It holds 3 reactions and 4 genes.
The model file names no subsystems; reactions are grouped by the subsystem or pathway that their identifiers have in BiGG, VMH, KEGG or MetaCyc, so a group may be only a fragment of its pathway.

- Crotonoyl-CoA + H+ + Nicotinamide adenine dinucleotide - reduced => Butanoyl-CoA + Nicotinamide adenine dinucleotide in the cytosol. Acyl-CoA dehydrogenase (butanoyl-CoA) (EC 1.3.99.2), encoded by WP_085376736.1 or WP_085377113.1.
- H+ + Trans-Hex-2-enoyl-CoA + Nicotinamide adenine dinucleotide - reduced => Hexanoyl-CoA (n-C6:0CoA) + Nicotinamide adenine dinucleotide in the cytosol. Acyl-CoA dehydrogenase (hexanoyl-CoA) (EC 1.3.1.44), encoded by WP_085376736.1 or WP_085377113.1.
- ATP + Coenzyme A + Tetradecanoate (n-C14:0) => AMP + Diphosphate + Tetradecanoyl-CoA (n-C14:0CoA) in the cytosol. Fatty acid  CoA ligase  tetradecanoate, encoded by WP_085376895.1 or WP_085378563.1.

Genes: WP_085376736.1, WP_085377113.1, WP_085376895.1, WP_085378563.1